Gluconeogenesis in Metamycoplasma auris 15026

Class: Carbohydrate biosynthesis. Proteins placed by automatic annotation (unreviewed entries).

Member: triose-phosphate isomerase (EC 5.3.1.1). Genes: tpiA (MAU_5660, N9TQZ0)
  D-glyceraldehyde 3-phosphate = dihydroxyacetone phosphate [RHEA:18585]
